Glycogen metabolism in Amazona aestiva

Class: Glycan biosynthesis. Proteins placed by automatic annotation (unreviewed entries).

Other members. Genes: AAES_146394 (A0A0Q3LXI0), AAES_109038 (A0A0Q3R0R7), AAES_09229 (A0A0Q3U2V8)
